Organism: Carnobacterium viridans. Proteins placed by automatic annotation (unreviewed entries).

Sub-pathway: N(2)-acetyl-L-ornithine from L-glutamate
Step 1 of 4: amino-acid N-acetyltransferase (EC 2.3.1.1); glutamate N-acetyltransferase (EC 2.3.1.35). Genes: argJ (SAMN04487752_2235, A0A1H1ASF0)
  L-glutamate + acetyl-CoA = N-acetyl-L-glutamate + CoA + H(+) [RHEA:24292]
  N(2)-acetyl-L-ornithine + L-glutamate = N-acetyl-L-glutamate + L-ornithine [RHEA:15349]
Step 2 of 4: acetylglutamate kinase (EC 2.7.2.8). Genes: argB (SAMN04487752_2236, A0A1H1ASQ3)
  N-acetyl-L-glutamate + ATP = N-acetyl-L-glutamyl 5-phosphate + ADP [RHEA:14629]
Step 3 of 4: N-acetyl-gamma-glutamyl-phosphate reductase (EC 1.2.1.38). Genes: argC (SAMN04487752_2234, A0A1H1ASU4)
  N-acetyl-L-glutamate 5-semialdehyde + phosphate + NADP(+) = N-acetyl-L-glutamyl 5-phosphate + NADPH + H(+) [RHEA:21588]
Step 4 of 4: acetylornithine transaminase (EC 2.6.1.11). Genes: argD (SAMN04487752_2237, A0A1H1AT22)
  N(2)-acetyl-L-ornithine + 2-oxoglutarate = N-acetyl-L-glutamate 5-semialdehyde + L-glutamate [RHEA:18049]

Sub-pathway: carbamoyl phosphate from bicarbonate
Step 1 of 1: carbamoyl-phosphate synthase (glutamine-hydrolyzing) (EC 6.3.5.5). Genes: carA (SAMN04487752_0671, A0A1H0Y3C1)
  hydrogencarbonate + L-glutamine + 2 ATP + H2O = carbamoyl phosphate + L-glutamate + 2 ADP + phosphate + 2 H(+) [RHEA:18633]
  L-glutamine + H2O = L-glutamate + NH4(+) [RHEA:15889]
Step 1 of 1: carbamoyl-phosphate synthase (glutamine-hydrolyzing) (EC 6.3.5.5); carbamoyl-phosphate synthase (ammonia) (EC 6.3.4.16). Genes: carB (SAMN04487752_0672, A0A1H0Y376)
  hydrogencarbonate + L-glutamine + 2 ATP + H2O = carbamoyl phosphate + L-glutamate + 2 ADP + phosphate + 2 H(+) [RHEA:18633]
  hydrogencarbonate + NH4(+) + 2 ATP = carbamoyl phosphate + 2 ADP + phosphate + 2 H(+) [RHEA:18029]

Sub-pathway: L-arginine from L-ornithine and carbamoyl phosphate
Step 2 of 3: argininosuccinate synthase (EC 6.3.4.5). Genes: argG (SAMN04487752_0566, A0A1H0XY04)
  L-citrulline + L-aspartate + ATP = 2-(N(omega)-L-arginino)succinate + AMP + diphosphate + H(+) [RHEA:10932]
Step 3 of 3: argininosuccinate lyase (EC 4.3.2.1). Genes: argH (SAMN04487752_0567, A0A1H0XY00)
  2-(N(omega)-L-arginino)succinate = fumarate + L-arginine [RHEA:24020]

Not placed at a step:
Other members. Genes: argR (SAMN04487752_0793, A0A1H0YA50), argR (SAMN04487752_1359, A0A1H0Z742), argR (SAMN04487752_2486, A0A1H1B9G6)

Pathway: L-arginine biosynthesis (amino-acid biosynthesis) in Carnobacterium viridans.
